Lipoprotein biosynthesis (signal peptide cleavage) in Arcobacter caeni

Class: Protein modification. Proteins placed by automatic annotation (unreviewed entries).

Other members. Genes: lspA (B0174_11060, A0A363CWM1)
